Ligand: FLRT2
Organism: Equus caballus

Receptors in cell-cell communication lists:
- ADGRL1: listed by ConnectomeDB2025; inferred from the human pair; PMID 22405201
- ADGRL2: listed by ConnectomeDB2025; inferred from the human pair; PMID 34581723
- ADGRL3: listed by ConnectomeDB2025; inferred from the human pair; PMID 22405201, 30477585
- FLRT2: listed by ConnectomeDB2025; inferred from the human pair; PMID 16440004
- ITGB4: listed by ConnectomeDB2025; inferred from the human pair; PMID 38587072
- UNC5A: listed by ConnectomeDB2025; inferred from the human pair; PMID 26633812
- UNC5B: listed by ConnectomeDB2025; inferred from the human pair; PMID 21673655, 26633812, 28576770
- UNC5C: listed by ConnectomeDB2025; inferred from the human pair; PMID 26633812
- UNC5D: listed by ConnectomeDB2025; inferred from the human pair; PMID 21673655, 26633812